Paracidovorax citrulli KACC 17913
=================================

Carbohydrate-active enzymes of this genome, by CAZy family (locus or protein name [GenBank protein]).
Taxonomy ID: 80869
Lineage: cellular organisms; Bacteria; Pseudomonadati; Pseudomonadota; Betaproteobacteria; Burkholderiales; Comamonadaceae; Paracidovorax
Glycoside Hydrolases (GH) in 37 proteins; GlycosylTransferases (GT) in 40 proteins; Polysaccharide Lyases (PL) in 2 proteins; Carbohydrate Esterases (CE) in 3 proteins; Carbohydrate-Binding Modules (CBM) in 13 proteins

GH3
  QRO12_06040 (NagZ) [WIY46510.1]
GH5
  QRO12_12140 [WIY46374.1]
GH5+CBM2
  QRO12_16430 [WIY42533.1]
GH10
  QRO12_18460 [WIY42910.1]
GH13
  QRO12_16830 [WIY42607.1]
  QRO12_16835 (TreS) [WIY42608.1]
GH15
  QRO12_21670 [WIY46595.1]
GH18
  QRO12_17700 [WIY42771.1]
GH23
  QRO12_21630 [WIY43511.1]
  QRO12_13590 [WIY42002.1]
  QRO12_13195 [WIY41926.1]
  QRO12_06765 [WIY46516.1]
  QRO12_02350 [WIY44549.1]
  QRO12_11845 [WIY46321.1]
  QRO12_18870 [WIY42985.1]
GH24
  QRO12_08825 [WIY45764.1]
  QRO12_21170 [WIY43420.1]
  QRO12_12260 [WIY46398.1]
GH37
  QRO12_01005 (TreA) [WIY44289.1]
  QRO12_16355 (TreF) [WIY42519.1]
GH73
  QRO12_22805 (FlgJ) [WIY43733.1]
GH77+GH13
  QRO12_11885 [WIY46327.1]
GH98+CBM35
  QRO12_22115 [WIY43605.1]
GH102
  QRO12_24015 [WIY43949.1]
GH103
  QRO12_16145 (MltB) [WIY46567.1]
  QRO12_10585 [WIY46087.1]
GH135
  QRO12_05185 [WIY45082.1]
  QRO12_05190 [WIY45083.1]
GH166+CE21
  QRO12_05225 [WIY45090.1]
GH186
  QRO12_00630 [WIY44221.1]
GHnc
  QRO12_02625 [WIY44595.1]
  QRO12_05710 [WIY45174.1]
  QRO12_09670 (MltG) [WIY45917.1]
GT1
  QRO12_24060 [WIY43956.1]
GT2
  QRO12_03005 [WIY46495.1]
  QRO12_22695 [WIY43711.1]
  QRO12_21315 [WIY43449.1]
  QRO12_04350 (MdoH) [WIY44921.1]
  QRO12_01275 [WIY44338.1]
  QRO12_06495 [WIY46515.1]
  QRO12_20905 [WIY43370.1]
GT2+GTnc
  QRO12_21320 [WIY43450.1]
GT4
  QRO12_01270 [WIY44337.1]
  QRO12_16600 [WIY42564.1]
  QRO12_16615 [WIY42567.1]
  QRO12_05200 (PelF) [WIY45085.1]
  QRO12_04775 [WIY45003.1]
  QRO12_04810 [WIY45010.1]
  QRO12_04790 [WIY45006.1]
  QRO12_06090 [WIY45245.1]
  QRO12_06075 [WIY45242.1]
  QRO12_04780 [WIY45004.1]
GT4+GT2
  QRO12_04815 [WIY45011.1]
GT5
  QRO12_11880 (GlgA) [WIY46326.1]
GT19
  QRO12_09410 (LpxB) [WIY45873.1]
GT20
  QRO12_21675 (OtsA) [WIY43519.1]
  QRO12_16570 [WIY42560.1]
GT28
  QRO12_04105 (MurG) [WIY44873.1]
GT30
  QRO12_12705 [WIY46547.1]
GT51
  QRO12_17170 (PbpC) [WIY42672.1]
  QRO12_04200 (MtgA) [WIY44892.1]
  QRO12_04980 [WIY45043.1]
  QRO12_14520 [WIY42175.1]
GT104
  QRO12_08390 (EarP) [WIY45678.1]
GT119
  QRO12_04230 (RodA) [WIY44898.1]
  QRO12_04100 (FtsW) [WIY44872.1]
GT121
  QRO12_01265 [WIY44336.1]
GT139
  QRO12_16605 [WIY42565.1]
GTnc
  QRO12_01280 [WIY44339.1]
  QRO12_16595 [WIY42563.1]
  QRO12_04805 [WIY45009.1]
PL1
  QRO12_17660 [WIY42763.1]
PL3
  QRO12_04475 [WIY44945.1]
CE4
  QRO12_05575 (PuuE) [WIY45151.1]
CE11
  QRO12_04135 (LpxC) [WIY44879.1]
CBM48+GH13
  QRO12_11890 (TreZ) [WIY46328.1]
  QRO12_11895 (GlgX) [WIY46329.1]
  QRO12_16825 (GlgB) [WIY42606.1]
CBM50
  QRO12_21460 (LysM) [WIY43478.1]
  QRO12_14245 [WIY42124.1]
  QRO12_24200 [WIY43984.1]
  QRO12_07140 [WIY45446.1]
CBM63+CBM2
  QRO12_09765 [WIY45933.1]
CBM108+CBM32
  QRO12_13465 [WIY41978.1]